# Prodigiosin biosynthesis - Ralstonia mannitolilytica
KEGG pathway rmn00333
Organism: Ralstonia mannitolilytica (Prokaryotes > Bacteria > Betaproteobacteria > Ralstonia)
Projected from a reference pathway through KEGG orthologs, so not all of it need apply to this organism.
Only part of this genome's gene assignments is listed here.
Class: Metabolism > Biosynthesis of other secondary metabolites

[Reactions]
- Malonyl-CoA => Dodecanoyl-[acyl-carrier protein]. Malonyl-CoA + Acetyl-CoA <=> Dodecanoyl-[acyl-carrier protein] (R11671). Catalysed by 3-oxoacyl-[acyl-carrier protein] reductase: fabG (TK49_05785), fabG (TK49_09490), TK49_14325, fabG (TK49_15040), fabG (TK49_18060), TK49_18355; enoyl-[acyl-carrier protein] reductase I: TK49_09955; [acyl-carrier-protein] S-malonyltransferase: TK49_09485.
